# PLXND1
Organism: Bos taurus

Ligands in cell-cell communication lists:
1. SEMA3C (Semaphorin-3C): listed by ConnectomeDB2025; inferred from the human pair; PMID 15239958, 26194913
2. SEMA3D: listed by ConnectomeDB2025; inferred from the human pair; PMID 26243191, 27799363
3. SEMA3E: listed by ConnectomeDB2025; inferred from the human pair; PMID 15550623, 20664171
4. SEMA3G: listed by ConnectomeDB2025; inferred from the human pair; PMID 27880905
5. SEMA4A (Semaphorin-4A): listed by ConnectomeDB2025; inferred from the human pair; PMID 17318185, 22442441